Organism: Haemophilus ducreyi 35000HP, genome GCF_000007945.1 (Gammaproteobacteria); 6 of 16 orthologous groups of one pathway present.

- RpoA, DNA-directed RNA polymerase, alpha subunit/40 kD subunit (COG0202): HD_RS08005 (WP_010945698.1, 329 aa)
- RpoB, DNA-directed RNA polymerase, beta subunit/140 kD subunit (COG0085): HD_RS07685 (WP_010945637.1, 1342 aa)
- RpoC, DNA-directed RNA polymerase, beta' subunit/160 kD subunit (COG0086): HD_RS07680 (WP_010945636.1, 1420 aa)
- RpoD, DNA-directed RNA polymerase, sigma subunit (sigma70/sigma32) (COG0568): HD_RS00375 (WP_010944148.1, 319 aa), HD_RS02820 (WP_257722023.1, 622 aa), HD_RS08320 (WP_010945757.1, 705 aa)
- RpoE, DNA-directed RNA polymerase specialized sigma subunit, sigma24 family (COG1595): HD_RS04815 (WP_010945075.1, 192 aa), HD_RS07855 (WP_010945668.1, 194 aa)
- RpoZ, DNA-directed RNA polymerase, subunit K/omega (COG1758): HD_RS07880 (WP_010945673.1, 101 aa)
Not found in this genome: RpoE (COG3343), RpoEps (COG5503), RpoF (COG1460), RpoN (COG1508), FliA (COG1191), RPB5 (COG2012), RPB7 (COG1095), RPB9 (COG1594), RPB11 (COG1761), RPC10 (COG1996)

Pathway or system: RNA polymerase.
